Organism: Faunimonas pinastri. Proteins placed by automatic annotation (unreviewed entries).

Sub-pathway: dTMP from thymine
Step 1 of 2: thymidine phosphorylase (EC 2.4.2.4); pyrimidine-nucleoside phosphorylase (EC 2.4.2.2). Genes: deoA (SAMN05216548_10659, A0A1H9HJ40)
  thymidine + phosphate = 2-deoxy-alpha-D-ribose 1-phosphate + thymine [RHEA:16037]

Pathway: dTMP biosynthesis via salvage pathway (pyrimidine metabolism) in Faunimonas pinastri.
